MapMan bin: Cytoskeleton organisation > microfilament network > actin polymerisation > SCAR/WAVE ARP2/3-activating complex > component PIROGI
Species: Physcomitrium patens
Database: MapMan bin assignment (PLAZA 5.0)
Identifier: 20.2.2.2.1
Parent bin: Cytoskeleton organisation > microfilament network > actin polymerisation > SCAR/WAVE ARP2/3-activating complex

Genes assigned to this bin (2):
- Pp3c21_8020
- Pp3c2_6040
